Reactions with no subsystem in Flavobacterium frigidarium
Subsystem of Flavobacterium_frigidarium_A8_bc54_testmultiplegenomes (TheMEMOLab/SalmonMicrobialGenomeAtlas_SMGA), a genome-scale metabolic model of Flavobacterium frigidarium. It holds 17 reactions and 55 genes.

reaction | equation | compartment | EC | gene rule | PMID
arsenate reductase | arsenate + 2 Reduced glutathione -> arsenite + Oxidized glutathione + H2O | cytosol | 1.20.4.1 | Flavobacterium_frigidarium_A8_bc54__testmultiplegenomes.RAST.CDS.755 | -
ATP synthase (four protons for one ATP) | ADP [cytosol] + 4 H+ [extracellular space] + phosphate [cytosol] <-> ATP [cytosol] + H2O [cytosol] + 3 H+ [cytosol] | several | 3.6.3.14 | Flavobacterium_frigidarium_A8_bc54__testmultiplegenomes.RAST.CDS.880 or Flavobacterium_frigidarium_A8_bc54__testmultiplegenomes.RAST.CDS.881 or (Flavobacterium_frigidarium_A8_bc54__testmultiplegenomes.RAST.CDS.878 and Flavobacterium_frigidarium_A8_bc54__testmultiplegenomes.RAST.CDS.1137 and (Flavobacterium_frigidarium_A8_bc54__testmultiplegenomes.RAST.CDS.876 or Flavobacterium_frigidarium_A8_bc54__testmultiplegenomes.RAST.CDS.877) and Flavobacterium_frigidarium_A8_bc54__testmultiplegenomes.RAST.CDS.879 and (Flavobacterium_frigidarium_A8_bc54__testmultiplegenomes.RAST.CDS.1135 or Flavobacterium_frigidarium_A8_bc54__testmultiplegenomes.RAST.CDS.1136)) or Flavobacterium_frigidarium_A8_bc54__testmultiplegenomes.RAST.CDS.882 | -
cytochrome-c oxidase (2 protons) | 2 Ferrocytochrome C + 2 H+ + 0.5 O2 -> 2 Ferricytochrome c + H2O | cytosol | - | (Flavobacterium_frigidarium_A8_bc54__testmultiplegenomes.RAST.CDS.352 or Flavobacterium_frigidarium_A8_bc54__testmultiplegenomes.RAST.CDS.353) or (Flavobacterium_frigidarium_A8_bc54__testmultiplegenomes.RAST.CDS.354 or Flavobacterium_frigidarium_A8_bc54__testmultiplegenomes.RAST.CDS.355) or Flavobacterium_frigidarium_A8_bc54__testmultiplegenomes.RAST.CDS.329 or (Flavobacterium_frigidarium_A8_bc54__testmultiplegenomes.RAST.CDS.328 or Flavobacterium_frigidarium_A8_bc54__testmultiplegenomes.RAST.CDS.327 or Flavobacterium_frigidarium_A8_bc54__testmultiplegenomes.RAST.CDS.326) | -
cytochrome oxidase bd (ubiquinol-8: 2 protons) | 2 H+ [cytosol] + 0.5 O2 [cytosol] + Ubiquinol-8 [cytosol] -> H2O [cytosol] + 2 H+ [extracellular space] + Ubiquinone-8 [cytosol] | several | - | (Flavobacterium_frigidarium_A8_bc54__testmultiplegenomes.RAST.CDS.3773 and Flavobacterium_frigidarium_A8_bc54__testmultiplegenomes.RAST.CDS.3774) or Flavobacterium_frigidarium_A8_bc54__testmultiplegenomes.RAST.CDS.654 | -
hydrogenase (ubiquinone-8: 2 protons) | Hydrogen [cytosol] + 2 H+ [cytosol] + Ubiquinone-8 [cytosol] -> 2 H+ [extracellular space] + Ubiquinol-8 [cytosol] | several | - | Flavobacterium_frigidarium_A8_bc54__testmultiplegenomes.RAST.CDS.3774 | -
NADH dehydrogenase (ubiquinone-8 ) | H+ + NADH + Ubiquinone-8 -> NAD+ + Ubiquinol-8 | cytosol | - | (Flavobacterium_frigidarium_A8_bc54__testmultiplegenomes.RAST.CDS.4217 or Flavobacterium_frigidarium_A8_bc54__testmultiplegenomes.RAST.CDS.2956) or Flavobacterium_frigidarium_A8_bc54__testmultiplegenomes.RAST.CDS.1801 or (Flavobacterium_frigidarium_A8_bc54__testmultiplegenomes.RAST.CDS.3811 or Flavobacterium_frigidarium_A8_bc54__testmultiplegenomes.RAST.CDS.3812) | -
NADH dehydrogenase (ubiquinone-8 & 3.5 protons) | 4.5 H+ [cytosol] + NADH [cytosol] + Ubiquinone-8 [cytosol] -> 3.5 H+ [extracellular space] + NAD+ [cytosol] + Ubiquinol-8 [cytosol] | several | 1.6.5.3 | (Flavobacterium_frigidarium_A8_bc54__testmultiplegenomes.RAST.CDS.1174 or Flavobacterium_frigidarium_A8_bc54__testmultiplegenomes.RAST.CDS.1175) and Flavobacterium_frigidarium_A8_bc54__testmultiplegenomes.RAST.CDS.1169 and Flavobacterium_frigidarium_A8_bc54__testmultiplegenomes.RAST.CDS.1166 and Flavobacterium_frigidarium_A8_bc54__testmultiplegenomes.RAST.CDS.1172 and (Flavobacterium_frigidarium_A8_bc54__testmultiplegenomes.RAST.CDS.1171 or Flavobacterium_frigidarium_A8_bc54__testmultiplegenomes.RAST.CDS.1170) and Flavobacterium_frigidarium_A8_bc54__testmultiplegenomes.RAST.CDS.1177 and Flavobacterium_frigidarium_A8_bc54__testmultiplegenomes.RAST.CDS.1164 and Flavobacterium_frigidarium_A8_bc54__testmultiplegenomes.RAST.CDS.1168 and Flavobacterium_frigidarium_A8_bc54__testmultiplegenomes.RAST.CDS.1167 and Flavobacterium_frigidarium_A8_bc54__testmultiplegenomes.RAST.CDS.1163 and Flavobacterium_frigidarium_A8_bc54__testmultiplegenomes.RAST.CDS.1173 and Flavobacterium_frigidarium_A8_bc54__testmultiplegenomes.RAST.CDS.1176 and Flavobacterium_frigidarium_A8_bc54__testmultiplegenomes.RAST.CDS.1165 and Flavobacterium_frigidarium_A8_bc54__testmultiplegenomes.RAST.CDS.1178 | -
NADH dehydrogenase (demethylmenaquinone-8 & 0 protons) | 2-Demethylmenaquinone 8 + H+ + NADH -> 2-Demethylmenaquinol 8 + NAD+ | cytosol | - | Flavobacterium_frigidarium_A8_bc54__testmultiplegenomes.RAST.CDS.4217 or Flavobacterium_frigidarium_A8_bc54__testmultiplegenomes.RAST.CDS.2956 | -
Nitrate reductase (Ubiquinol-8) | 2 H+ [cytosol] + Nitrate [cytosol] + Ubiquinol-8 [cytosol] -> H2O [cytosol] + 2 H+ [extracellular space] + Nitrite [cytosol] + Ubiquinone-8 [cytosol] | several | - | Flavobacterium_frigidarium_A8_bc54__testmultiplegenomes.RAST.CDS.2347 or Flavobacterium_frigidarium_A8_bc54__testmultiplegenomes.RAST.CDS.2349 or Flavobacterium_frigidarium_A8_bc54__testmultiplegenomes.RAST.CDS.2350 or Flavobacterium_frigidarium_A8_bc54__testmultiplegenomes.RAST.CDS.2348 | -
nitrite Reductase (NADH) | 5 H+ + 3 NADH + Nitrite -> 2 H2O + 3 NAD+ + Ammonium | cytosol | 1.7.1.15, 1.7.1.4 | Flavobacterium_frigidarium_A8_bc54__testmultiplegenomes.RAST.CDS.2404 or (Flavobacterium_frigidarium_A8_bc54__testmultiplegenomes.RAST.CDS.2365 and Flavobacterium_frigidarium_A8_bc54__testmultiplegenomes.RAST.CDS.2364 and (Flavobacterium_frigidarium_A8_bc54__testmultiplegenomes.RAST.CDS.2349 or Flavobacterium_frigidarium_A8_bc54__testmultiplegenomes.RAST.CDS.2347 or Flavobacterium_frigidarium_A8_bc54__testmultiplegenomes.RAST.CDS.2350 or Flavobacterium_frigidarium_A8_bc54__testmultiplegenomes.RAST.CDS.2348)) | -
Nitrite reductase (NADP) | 5 H+ + 3 NADPH + Nitrite -> 2 H2O + 3 NADP+ + Ammonium | cytosol | 1.7.1.4 | Flavobacterium_frigidarium_A8_bc54__testmultiplegenomes.RAST.CDS.2364 or Flavobacterium_frigidarium_A8_bc54__testmultiplegenomes.RAST.CDS.2404 or Flavobacterium_frigidarium_A8_bc54__testmultiplegenomes.RAST.CDS.2365 | -
polyphosphate kinase | ATP + Diphosphate -> ADP + triphosphate(5-) | cytosol | - | Flavobacterium_frigidarium_A8_bc54__testmultiplegenomes.RAST.CDS.3659 or Flavobacterium_frigidarium_A8_bc54__testmultiplegenomes.RAST.CDS.1310 or Flavobacterium_frigidarium_A8_bc54__testmultiplegenomes.RAST.CDS.3658 or Flavobacterium_frigidarium_A8_bc54__testmultiplegenomes.RAST.CDS.1309 or Flavobacterium_frigidarium_A8_bc54__testmultiplegenomes.RAST.CDS.3660 | -
polyphosphate kinase | ATP + phosphate <-> ADP + Diphosphate | cytosol | - | Flavobacterium_frigidarium_A8_bc54__testmultiplegenomes.RAST.CDS.3658 or Flavobacterium_frigidarium_A8_bc54__testmultiplegenomes.RAST.CDS.1309 or Flavobacterium_frigidarium_A8_bc54__testmultiplegenomes.RAST.CDS.3660 or Flavobacterium_frigidarium_A8_bc54__testmultiplegenomes.RAST.CDS.3659 or Flavobacterium_frigidarium_A8_bc54__testmultiplegenomes.RAST.CDS.1310 | -
cytochrome oxidase bd (menaquinol-8: 2 protons) | 2 H+ [cytosol] + Menaquinol 8 [cytosol] + 0.5 O2 [cytosol] -> H2O [cytosol] + 2 H+ [extracellular space] + Menaquinone 8 [cytosol] | several | - | Flavobacterium_frigidarium_A8_bc54__testmultiplegenomes.RAST.CDS.654 or Flavobacterium_frigidarium_A8_bc54__testmultiplegenomes.RAST.CDS.3773 or Flavobacterium_frigidarium_A8_bc54__testmultiplegenomes.RAST.CDS.3774 | -
NADH dehydrogenase (menaquinone-8 & 0 protons) | H+ + Menaquinone 8 + NADH -> Menaquinol 8 + NAD+ | cytosol | - | Flavobacterium_frigidarium_A8_bc54__testmultiplegenomes.RAST.CDS.4217 or Flavobacterium_frigidarium_A8_bc54__testmultiplegenomes.RAST.CDS.2956 | -
Nitrate reductase (Menaquinol-8) | 2 H+ [cytosol] + Menaquinol 8 [cytosol] + Nitrate [cytosol] -> H2O [cytosol] + 2 H+ [extracellular space] + Menaquinone 8 [cytosol] + Nitrite [cytosol] | several | - | (Flavobacterium_frigidarium_A8_bc54__testmultiplegenomes.RAST.CDS.2348 or Flavobacterium_frigidarium_A8_bc54__testmultiplegenomes.RAST.CDS.2349 or Flavobacterium_frigidarium_A8_bc54__testmultiplegenomes.RAST.CDS.2347 or Flavobacterium_frigidarium_A8_bc54__testmultiplegenomes.RAST.CDS.2350) or Flavobacterium_frigidarium_A8_bc54__testmultiplegenomes.RAST.CDS.2365 | -
bio1 | 0.00280616 10-Formyltetrahydrofolate + 0.00280616 2-Demethylmenaquinone 8 + 0.00280616 5-Methyltetrahydrofolate + 0.00280616 acyl carrier protein + 0.0250106 Peptidoglycan polymer (n subunits) + 0.00280616 Adenosylcobalamin + 0.427934 L-alanine + 0.00280616 S-Adenosyl-L-methionine + 0.246697 L-arginine + 0.200831 L-asparagine + 0.200831 L-aspartate + 40.1102 ATP + 0.00280616 Biotin + 0.00280616 calcium(2+) + 0.00280616 Chloride + 0.0311453 cardiolipin (tetraoctadecanoyl, n-C18:0) + 0.00280616 CoA + 0.00280616 Co2+ + 0.0250106 core oligosaccharide lipid A + 0.0841036 CTP + 0.00280616 Cu2+ + 0.0761465 L-cysteine + 0.0210546 dATP + 0.010992 dCTP + 0.010992 dGTP + DNA replication + 0.0210546 dTTP + 0.00280616 FAD + 0.00280616 Fe2+ + 0.00280616 Fe3+ + 0.00280616 FMN + 0.219088 L-glutamine + 0.219088 L-glutamate + 0.50987 Glycine + 0.00280616 Reduced glutathione + 0.135407 GTP + 35.5403 H2O + 0.0792636 L-histidine + 0.241799 L-isoleucine + 0.00280616 potassium + 0.375389 L-leucine + 0.285438 L-lysine + 0.127801 L-methionine + 0.00280616 magnesium + 0.00280616 Mn2+ + 0.00280616 Menaquinone 8 + 0.00280616 NAD+ + 0.00280616 NADP+ + 0.0311453 phosphatidylethanolamine (dioctadecanoyl, n-C18:0) + 0.0311453 Phosphatidylglycerol (dioctadecanoyl, n-C18:0) + 0.154519 L-phenylalanine + 0.00280616 Protoheme + 0.184355 L-proline + Protein biosynthesis + 0.00280616 Putrescine + 0.00280616 Pyridoxal 5-phosphate + 0.00280616 Ubiquinone-8 + 0.00280616 Riboflavin + RNA transcription + 0.179456 L-serine + 0.00280616 Siroheme + 0.00280616 sulfate + 0.00280616 Spermidine + 0.00280616 5,6,7,8-Tetrahydrofolate + 0.00280616 Thiamine diphosphate + 0.211073 L-threonine + 0.0472019 L-tryptophan + 0.120677 L-tyrosine + 0.00280616 UDP-N-acetyl-alpha-D-glucosamine(2-) + 0.0250106 Undecaprenyl diphosphate + 0.0908319 UTP + 0.352233 L-valine + 0.00280616 Zinc -> 0.0250106 Peptidoglycan polymer (n-1 subunits) + 40 ADP + 0.00280616 apoprotein + Produced biomass + 0.00280616 Cobinamide + 0.00280616 5,6-Dimethylbenzimidazole + 40 H+ + 39.9972 phosphate + 0.484611 Diphosphate | cytosol | - | - | -